Glycine biosynthesis in Colwellia ponticola

Class: Amino-acid biosynthesis. Proteins placed by automatic annotation (unreviewed entries).

Sub-pathway: glycine from L-serine
Step 1 of 1: glycine hydroxymethyltransferase (EC 2.1.2.1). Genes: glyA (FCS21_09915, A0A8H2JN16)
  (6R)-5,10-methylene-5,6,7,8-tetrahydrofolate + glycine + H2O = (6S)-5,6,7,8-tetrahydrofolate + L-serine [RHEA:15481]
